Glycine biosynthesis in Cruoricaptor ignavus

Class: Amino-acid biosynthesis. Proteins placed by automatic annotation (unreviewed entries).

Sub-pathway: glycine from L-serine
Step 1 of 1: glycine hydroxymethyltransferase (EC 2.1.2.1). Genes: glyA (SAMN05443429_106112, A0A1M6F5R3)
  (6R)-5,10-methylene-5,6,7,8-tetrahydrofolate + glycine + H2O = (6S)-5,6,7,8-tetrahydrofolate + L-serine [RHEA:15481]
